UMP biosynthesis via de novo pathway in secondary endosymbiont of Ctenarytaina eucalypti

Class: Pyrimidine metabolism. Proteins placed by automatic annotation (unreviewed entries).

Sub-pathway: (S)-dihydroorotate from bicarbonate
Step 1 of 3: carbamoyl-phosphate synthase (glutamine-hydrolyzing) (EC 6.3.5.5); glutaminase (EC 3.5.1.2). Genes: carA (A359_05560, J3YS42)
  hydrogencarbonate + L-glutamine + 2 ATP + H2O = carbamoyl phosphate + L-glutamate + 2 ADP + phosphate + 2 H(+) [RHEA:18633]
  L-glutamine + H2O = L-glutamate + NH4(+) [RHEA:15889]
Step 1 of 3: carbamoyl-phosphate synthase (glutamine-hydrolyzing) (EC 6.3.5.5); carbamoyl-phosphate synthase (ammonia) (EC 6.3.4.16). Genes: carB (A359_05550, J3TFF6)
  hydrogencarbonate + L-glutamine + 2 ATP + H2O = carbamoyl phosphate + L-glutamate + 2 ADP + phosphate + 2 H(+) [RHEA:18633]
  hydrogencarbonate + NH4(+) + 2 ATP = carbamoyl phosphate + 2 ADP + phosphate + 2 H(+) [RHEA:18029]
Step 2 of 3: aspartate carbamoyltransferase (EC 2.1.3.2). Genes: pyrB (A359_05030, J3TXJ0)
  carbamoyl phosphate + L-aspartate = N-carbamoyl-L-aspartate + phosphate + H(+) [RHEA:20013]
Step 3 of 3: dihydroorotase (EC 3.5.2.3). Genes: pyrC (A359_07880, J3TFT0)
  (S)-dihydroorotate + H2O = N-carbamoyl-L-aspartate + H(+) [RHEA:24296]

Sub-pathway: orotate from (S)-dihydroorotate (quinone route)
Step 1 of 1: dihydroorotate dehydrogenase (quinone) (EC 1.3.5.2). Genes: pyrD (A359_04000, J3YRR6)
  (S)-dihydroorotate + a quinone = orotate + a quinol [RHEA:30187]

Sub-pathway: UMP from orotate
Step 1 of 2: orotate phosphoribosyltransferase (EC 2.4.2.10). Genes: pyrE (A359_05210, J3YS20)
  orotidine 5'-phosphate + diphosphate = orotate + 5-phospho-alpha-D-ribose 1-diphosphate [RHEA:10380]
Step 2 of 2: orotidine-5'-phosphate decarboxylase (EC 4.1.1.23). Genes: pyrF (A359_01970, J3YRD0)
  orotidine 5'-phosphate + H(+) = UMP + CO2 [RHEA:11596]
